Starch and sucrose metabolism in Lachancea thermotolerans
Subsystem of ecModel (Yeast-Species-GEMs, ec_Lachancea_thermotolerans_GEM), a genome-scale metabolic model of Lachancea thermotolerans. It holds 35 reactions and 27 genes.

1. alpha-glucosidase, EC 3.2.1.10, 3.2.1.20
   H2O + maltose => 2 D-glucose  (cytoplasm)
   Genes: C5DJ17_LACTC or C5DNS6_LACTC or C5DC62_LACTC or C5E2I7_LACTC

2. hexokinase (D-glucose:ATP) (arm)
   ATP + D-glucose => pmet_r_0534  (cytoplasm)
   Genes: C5DFN3_LACTC or C5DK21_LACTC or C5DLG0_LACTC

3. hexokinase (D-glucose:ATP) (No1)
   4.9781e-06 prot_C5DFN3 + pmet_r_0534 => ADP + D-glucose 6-phosphate + H+  (cytoplasm)
   Genes: C5DFN3_LACTC

4. phosphoglucomutase, EC 5.4.2.2
   D-glucose 6-phosphate => D-glucose 1-phosphate  (cytoplasm)
   Genes: C5DGF0_LACTC

5. phosphoglucomutase (reversible), EC 5.4.2.2
   D-glucose 1-phosphate => D-glucose 6-phosphate  (cytoplasm)
   Genes: C5DGF0_LACTC

6. alpha,alpha-trehalose-phosphate synthase (UDP-forming) (No1)
   D-glucose 6-phosphate + UDP-D-glucose + 1.7637e-06 prot_C5DDX2 + 1.7637e-06 prot_C5DLB2 + 1.7637e-06 prot_C5E2T4 => alpha,alpha-trehalose 6-phosphate + H+ + UDP  (cytoplasm)
   Genes: C5DLB2_LACTC and C5E2T4_LACTC and C5DDX2_LACTC

7. trehalose-phosphatase (No1)
   alpha,alpha-trehalose 6-phosphate + H2O + 1.7637e-06 prot_C5DDX2 + 1.7637e-06 prot_C5DLB2 + 1.7637e-06 prot_C5E2T4 => phosphate + trehalose  (cytoplasm)
   Genes: C5DLB2_LACTC and C5E2T4_LACTC and C5DDX2_LACTC

8. alpha,alpha-trehalase (No1)
   H2O + trehalose + 1.6633e-06 prot_C5DNF1 => 2 D-glucose  (cytoplasm)
   Genes: C5DNF1_LACTC

9. glucose-6-phosphate isomerase (No1)
   D-glucose 6-phosphate + 2.7778e-07 prot_C5DII0 => D-fructose 6-phosphate  (cytoplasm)
   Genes: C5DII0_LACTC

10. glucose-6-phosphate isomerase (reversible) (No1)
   D-fructose 6-phosphate + 4.2735e-07 prot_C5DII0 => D-glucose 6-phosphate  (cytoplasm)
   Genes: C5DII0_LACTC

11. UTP-glucose-1-phosphate uridylyltransferase (No1)
   D-glucose 1-phosphate + H+ + UTP + 6.9444e-06 prot_C5DGQ6 => diphosphate + UDP-D-glucose  (cytoplasm)
   Genes: C5DGQ6_LACTC

12. 1,3-beta-glucan synthase (arm)
   UDP-D-glucose => pmet_r_0005  (cytoplasm)
   Genes: (C5DNK3_LACTC and C5DKD4_LACTC) or (C5DDB6_LACTC and C5DKD4_LACTC) or C5DNK3_LACTC or C5DDB6_LACTC

13. 1,3-beta-glucan synthase (No1)
   pmet_r_0005 [cytoplasm] + 2.0129e-05 prot_C5DKD4 [cytoplasm] + 2.0129e-05 prot_C5DNK3 [cytoplasm] => (1->3)-beta-D-glucan [cell envelope] + H+ [cytoplasm] + UDP [cytoplasm]
   Genes: C5DNK3_LACTC and C5DKD4_LACTC

14. 1,3-beta-glucan synthase (No2)
   pmet_r_0005 [cytoplasm] + 2.0129e-05 prot_C5DKD4 [cytoplasm] + 2.0129e-05 prot_C5DDB6 [cytoplasm] => (1->3)-beta-D-glucan [cell envelope] + H+ [cytoplasm] + UDP [cytoplasm]
   Genes: C5DDB6_LACTC and C5DKD4_LACTC

15. 1,3-beta-glucan synthase (No3)
   pmet_r_0005 [cytoplasm] + 2.0129e-05 prot_C5DNK3 [cytoplasm] => (1->3)-beta-D-glucan [cell envelope] + H+ [cytoplasm] + UDP [cytoplasm]
   Genes: C5DNK3_LACTC

16. 1,3-beta-glucan synthase (No4)
   pmet_r_0005 [cytoplasm] + 2.0129e-05 prot_C5DDB6 [cytoplasm] => (1->3)-beta-D-glucan [cell envelope] + H+ [cytoplasm] + UDP [cytoplasm]
   Genes: C5DDB6_LACTC

17. UTP-glucose-1-phosphate uridylyltransferase (reversible) (No1)
   diphosphate + UDP-D-glucose + 4.3745e-05 prot_C5DGQ6 => D-glucose 1-phosphate + H+ + UTP  (cytoplasm)
   Genes: C5DGQ6_LACTC

18. hexokinase (D-glucose:ATP) (No2)
   pmet_r_0534 + 4.9781e-06 prot_C5DK21 => ADP + D-glucose 6-phosphate + H+  (cytoplasm)
   Genes: C5DK21_LACTC

19. hexokinase (D-glucose:ATP) (No3)
   4.9781e-06 prot_C5DLG0 + pmet_r_0534 => ADP + D-glucose 6-phosphate + H+  (cytoplasm)
   Genes: C5DLG0_LACTC

20. exo-1,3-beta-glucan glucohydrase, EC 3.2.1.58, 3.2.1.6
   (1->3)-beta-D-glucan + H2O => D-glucose  (extracellular)
   Genes: C5DDY9_LACTC or C5DDA8_LACTC or C5E2Q9_LACTC or C5DMT8_LACTC

21. glucan 1,4-alpha-glucosidase, EC 2.4.1.25, 3.2.1.33
   glycogen + H2O => D-glucose  (cytoplasm)
   Genes: C5DB95_LACTC

22. glucan 1,4-alpha-glucosidase, vacuole, EC 3.2.1.3
   glycogen + H2O => D-glucose  (vacuole)
   Genes: C5DMM6_LACTC

23. sucrose hydrolyzing enxyme, EC 3.2.1.26
   H2O + sucrose => D-fructose + D-glucose  (extracellular)
   Genes: C5DDR9_LACTC

24. alpha,alpha-trehalase (arm)
   H2O + trehalose => pmet_r_0193  (vacuole)
   Genes: C5DE22_LACTC or C5DNF1_LACTC

25. alpha,alpha-trehalase (No1)
   pmet_r_0193 [vacuole] + 1.6633e-06 prot_C5DE22 [cytoplasm] => 2 D-glucose [vacuole]
   Genes: C5DE22_LACTC

26. alpha,alpha-trehalase (No2)
   pmet_r_0193 [vacuole] + 1.6633e-06 prot_C5DNF1 [cytoplasm] => 2 D-glucose [vacuole]
   Genes: C5DNF1_LACTC

27. glycogen phosphorylase (No1)
   glycogen + phosphate + 5.5006e-06 prot_C5DLN2 => D-glucose 1-phosphate  (cytoplasm)
   Genes: C5DLN2_LACTC

28. hexokinase (D-fructose:ATP) (arm)
   ATP + D-fructose => pmet_r_0533  (cytoplasm)
   Genes: C5DFN3_LACTC or C5DLG0_LACTC

29. hexokinase (D-fructose:ATP) (No1)
   pmet_r_0533 + 4.9781e-06 prot_C5DFN3 => ADP + D-fructose 6-phosphate + H+  (cytoplasm)
   Genes: C5DFN3_LACTC

30. hexokinase (D-fructose:ATP) (No2)
   pmet_r_0533 + 4.9781e-06 prot_C5DLG0 => ADP + D-fructose 6-phosphate + H+  (cytoplasm)
   Genes: C5DLG0_LACTC

31. hexokinase (D-mannose:ATP) (arm)
   ATP + D-mannose => pmet_r_0535  (cytoplasm)
   Genes: C5DFN3_LACTC or C5DLG0_LACTC

32. hexokinase (D-mannose:ATP) (No1)
   4.9781e-06 prot_C5DFN3 + pmet_r_0535 => ADP + D-mannose 6-phosphate + H+  (cytoplasm)
   Genes: C5DFN3_LACTC

33. hexokinase (D-mannose:ATP) (No2)
   4.9781e-06 prot_C5DLG0 + pmet_r_0535 => ADP + D-mannose 6-phosphate + H+  (cytoplasm)
   Genes: C5DLG0_LACTC

34. phosphopentomutase, EC 5.4.2.2, 5.4.2.7
   alpha-D-ribose 1-phosphate(2-) => ribose-5-phosphate  (cytoplasm)
   Genes: C5DGF0_LACTC or C5DDU5_LACTC

35. phosphopentomutase (reversible), EC 5.4.2.2, 5.4.2.7
   ribose-5-phosphate => alpha-D-ribose 1-phosphate(2-)  (cytoplasm)
   Genes: C5DGF0_LACTC or C5DDU5_LACTC

Genes: C5DJ17_LACTC, C5DNS6_LACTC, C5DC62_LACTC, C5E2I7_LACTC, C5DDY9_LACTC, C5DDA8_LACTC, C5E2Q9_LACTC, C5DMT8_LACTC, C5DB95_LACTC, C5DMM6_LACTC, C5DGF0_LACTC, C5DDU5_LACTC, C5DDR9_LACTC, C5DNK3_LACTC, C5DKD4_LACTC, C5DDB6_LACTC, C5DE22_LACTC, C5DNF1_LACTC, C5DLB2_LACTC, C5E2T4_LACTC, C5DDX2_LACTC, C5DII0_LACTC, C5DLN2_LACTC, C5DFN3_LACTC, C5DLG0_LACTC, C5DK21_LACTC, C5DGQ6_LACTC